Organism: Cucumis sativus
Source: CucumberCyc enzyme list, placed on PMN pathways by enzyme name (computationally predicted pathway/genome database)

Steps:
1. H2O + agmatine => ammonium + N-carbamoylputrescine (EC 3.5.3.12)
   enzyme: agmatine deaminase, encoded by Cucsa.198430
2. 2 H+ + N-carbamoylputrescine + H2O => putrescine + CO2 + ammonium (EC 3.5.1.53)
   enzyme: N-carbamoylputrescine amidohydrolase, encoded by Cucsa.319770
3. S-adenosyl-L-methionine + H+ => S-adenosyl 3-(methylsulfanyl)propylamine + CO2 (EC 4.1.1.50)
   enzyme: S-adenosylmethionine decarboxylase, encoded by Cucsa.253840, Cucsa.089960, Cucsa.363470, Cucsa.031490
4. putrescine + S-adenosyl 3-(methylsulfanyl)propylamine => H+ + spermidine + S-methyl-5'-thioadenosine (EC 2.5.1.16)
   enzyme: spermidine synthase, encoded by Cucsa.202060, Cucsa.098320, Cucsa.285950, Cucsa.040600, Cucsa.197020
5. spermidine + S-adenosyl 3-(methylsulfanyl)propylamine => H+ + spermine + S-methyl-5'-thioadenosine (EC 2.5.1.22)
   enzyme: spermine synthase, encoded by Cucsa.202060, Cucsa.056040, Cucsa.254250
   follows step 3

Genes (13): Cucsa.198430, Cucsa.319770, Cucsa.253840, Cucsa.089960, Cucsa.363470, Cucsa.031490, Cucsa.202060, Cucsa.098320, Cucsa.285950, Cucsa.040600, Cucsa.197020, Cucsa.056040, Cucsa.254250

This is the pathway superpathway of polyamine biosynthesis

Identifier: PWYQT-94
Pathway class: Amide, Amidine, Amine, and Polyamine Biosynthesis
Sub-pathways: spermine biosynthesis; spermidine biosynthesis I
Linked pathways: L-arginine -> urea cycle -> L-arginine biosynthesis II (acetyl cycle)
Evidence in the reference record: computational

Summary (from the reference record of this pathway):
General Information: The polyamines (the most common of which are putrescine, spermidine and spermine) are a group of positively charged organic polycations that are involved in many biological processes, including binding to nucleic acids, stabilizing membranes, and stimulating several enzymes. In plants, polyamines have been involved in senescence and morphogenesis [PMID 11537482]. Their specific molecular functions in vivo are however not yet fully understood. putrescine and spermidine are found in all life forms, and spermine is found mostly in eukaryotes. putrescine is formed from L-arginine by arginine decarboxylase (ADC) (this pathway or, putatively, via putrescine biosynthesis I). [Note: putrescine can also be formed directly from L-ornithine by ornithine decarboxylase (ODC; EC 4.1.1.7). However, it has been shown in the literature that Arabidopsis thaliana most likely lacks enzymes catalyzing reaction EC 4.1.1.17 [PMID 11576438] (but is present in other plant species).] There are two flavors of the ADC pathway. In both cases L-arginine is first converted to agmatine by a biosynthetic arginine decarboxylase. However, in enterobacteria and mycobacteria agmatine is converted directly to putrescine by the enzyme agmatinase (this pathway), while in higher plants, Pseudomonas spp., Aeromonas spp., and lactic bacteria, agmatine is first hydrolyzed by agmatine deiminase into N-carbamoylputrescine and ammonia, and putrescine is formed by removal of the ureido group from N-carbamoylputrescine by the enzyme N-carbamoylputrescine amidohydrolase (this pathway). spermidine and spermine are formed by the addition of a propylamine moiety to putrescine and spermidine, catalyzed by aminopropyltransferases termed spermidine and spermine synthase, respectively. The propylamine group is transferred from S-adenosyl 3-(methylthio)propylamine, which is produced by the action of the pyruvoyl-containing enzyme adenosylmethionine decarboxylase. The other product of the aminopropyltransferase reaction is S-methyl-5'-thioadenosine (MTA), which is recycled back to L-methionine. Although, in Arabidopsis, several enzyme have been predicted to have agmanitase activity, allowing the direct conversion of agmatine into putrescine, their activity remains to be confirmed.
